# Purine metabolism - Methanocella conradii
KEGG pathway mez00230
Organism: Methanocella conradii (Prokaryotes > Archaea > Methanobacteriota > Methanocella)
Projected from a reference pathway through KEGG orthologs, so not all of it need apply to this organism.
Class: Metabolism > Nucleotide metabolism

[Adenine ribonucleotide biosynthesis, IMP => ADP,ATP (module M00049, complete in this genome)]
Step 1: IMP => N6-(1,2-Dicarboxyethyl)-AMP. GTP + IMP + L-Aspartate <=> GDP + Orthophosphate + N6-(1,2-Dicarboxyethyl)-AMP (R01135, EC 6.3.4.4). Catalysed by adenylosuccinate synthase: purA (Mtc_2325).
Step 2: N6-(1,2-Dicarboxyethyl)-AMP => AMP. N6-(1,2-Dicarboxyethyl)-AMP <=> Fumarate + AMP (R01083, EC 4.3.2.2). Catalysed by adenylosuccinate lyase: purB (Mtc_1258).
Step 3: AMP <=> ADP. ATP + AMP <=> 2 ADP (R00127, EC 2.7.4.3). Catalysed by adenylate kinase: adk (Mtc_1347); adenylate kinase: Mtc_1871.
Step 4: ADP <=> ATP. ATP + NDP <=> ADP + Nucleoside triphosphate (R00331, EC 2.7.4.6). Catalysed by nucleoside-diphosphate kinase: ndk (Mtc_1913).

[De novo purine biosynthesis, PRPP + glutamine => IMP (module M00048, partly present)]
Step 1: 5-Phospho-alpha-D-ribose 1-diphosphate + L-Glutamine => 5-Phosphoribosylamine. 5-Phosphoribosylamine + Diphosphate + L-Glutamate <=> L-Glutamine + 5-Phospho-alpha-D-ribose 1-diphosphate + H2O (R01072, EC 2.4.2.14). Catalysed by amidophosphoribosyltransferase: purF (Mtc_2342).
Step 2: 5-Phosphoribosylamine => 5'-Phosphoribosylglycinamide. ATP + 5-Phosphoribosylamine + Glycine <=> ADP + Orthophosphate + 5'-Phosphoribosylglycinamide (R04144, EC 6.3.4.13). Catalysed by phosphoribosylamine---glycine ligase: purD (Mtc_0824).
Step 3: 5'-Phosphoribosylglycinamide => 5'-Phosphoribosyl-N-formylglycinamide. Formate + ATP + 5'-Phosphoribosylglycinamide <=> ADP + Orthophosphate + 5'-Phosphoribosyl-N-formylglycinamide (R06974, EC 6.3.1.21). Catalysed by phosphoribosylglycinamide formyltransferase 2: purT (Mtc_0388).
Step 4: 5'-Phosphoribosyl-N-formylglycinamide => 2-(Formamido)-N1-(5'-phosphoribosyl)acetamidine. ATP + 5'-Phosphoribosyl-N-formylglycinamide + L-Glutamine + H2O <=> ADP + Orthophosphate + 2-(Formamido)-N1-(5'-phosphoribosyl)acetamidine + L-Glutamate (R04463, EC 6.3.5.3). Catalysed by phosphoribosylformylglycinamidine synthase subunit PurQ / glutaminase: purQ (Mtc_1211); phosphoribosylformylglycinamidine synthase subunit PurSL: purL (Mtc_1212).
Step 5: 2-(Formamido)-N1-(5'-phosphoribosyl)acetamidine => Aminoimidazole ribotide. ATP + 2-(Formamido)-N1-(5'-phosphoribosyl)acetamidine <=> ADP + Orthophosphate + Aminoimidazole ribotide (R04208, EC 6.3.3.1). Catalysed by phosphoribosylformylglycinamidine cyclo-ligase: purM (Mtc_0047).
Step 6: Aminoimidazole ribotide => 5-Carboxyamino-1-(5-phospho-D-ribosyl)imidazole. Reaction R07404. No gene is listed for this step.
Step 7: 5-Carboxyamino-1-(5-phospho-D-ribosyl)imidazole <=> 1-(5-Phospho-D-ribosyl)-5-amino-4-imidazolecarboxylate (R07405, EC 5.4.99.18). Catalysed by 5-(carboxyamino)imidazole ribonucleotide mutase: purE (Mtc_0528).
Step 8: 1-(5-Phospho-D-ribosyl)-5-amino-4-imidazolecarboxylate <=> 1-(5'-Phosphoribosyl)-5-amino-4-(N-succinocarboxamide)-imidazole. ATP + 1-(5-Phospho-D-ribosyl)-5-amino-4-imidazolecarboxylate + L-Aspartate <=> ADP + Orthophosphate + 1-(5'-Phosphoribosyl)-5-amino-4-(N-succinocarboxamide)-imidazole (R04591, EC 6.3.2.6). Catalysed by phosphoribosylaminoimidazole-succinocarboxamide synthase: purC (Mtc_0577).
Step 9: 1-(5'-Phosphoribosyl)-5-amino-4-(N-succinocarboxamide)-imidazole <=> 1-(5'-Phosphoribosyl)-5-amino-4-imidazolecarboxamide. 1-(5'-Phosphoribosyl)-5-amino-4-(N-succinocarboxamide)-imidazole <=> Fumarate + 1-(5'-Phosphoribosyl)-5-amino-4-imidazolecarboxamide (R04559, EC 4.3.2.2). Catalysed by adenylosuccinate lyase: purB.
Step 10: 1-(5'-Phosphoribosyl)-5-amino-4-imidazolecarboxamide => 1-(5'-Phosphoribosyl)-5-formamido-4-imidazolecarboxamide. Formate + ATP + 1-(5'-Phosphoribosyl)-5-amino-4-imidazolecarboxamide <=> ADP + Orthophosphate + 1-(5'-Phosphoribosyl)-5-formamido-4-imidazolecarboxamide (R06975, EC 6.3.4.23). Catalysed by 5-formaminoimidazole-4-carboxamide-1-(beta)-D-ribofuranosyl 5'-monophosphate synthetase: purP (Mtc_2399).
Step 11: 1-(5'-Phosphoribosyl)-5-formamido-4-imidazolecarboxamide <=> IMP. IMP + H2O <=> 1-(5'-Phosphoribosyl)-5-formamido-4-imidazolecarboxamide (R01127, EC 3.5.4.10). Catalysed by IMP cyclohydrolase: purO (Mtc_0844).

[Guanine ribonucleotide biosynthesis, IMP => GDP,GTP (module M00050, partly present)]
Step 1: IMP => Xanthosine 5'-phosphate. IMP + NAD+ + H2O <=> Xanthosine 5'-phosphate + NADH + H+ (R01130, EC 1.1.1.205). Catalysed by IMP dehydrogenase: guaB (Mtc_0568).
Step 2: Xanthosine 5'-phosphate => GMP. ATP + Xanthosine 5'-phosphate + Ammonia <=> AMP + Diphosphate + GMP (R01230, EC 6.3.5.2). Catalysed by GMP synthase (glutamine-hydrolysing): guaA-1 (Mtc_0687), guaA-2 (Mtc_0752). Alternatively: ATP + Xanthosine 5'-phosphate + L-Glutamine + H2O <=> AMP + Diphosphate + GMP + L-Glutamate (R01231, EC 6.3.5.2). Catalysed by GMP synthase (glutamine-hydrolysing): guaA-1, guaA-2.
Step 3: GMP <=> GDP. Reaction R00332. No gene is listed for this step.
Step 4: GDP <=> GTP. ATP + GDP <=> ADP + GTP (R00330, EC 2.7.4.6). Catalysed by nucleoside-diphosphate kinase: ndk.

[Deoxyribonucleotide biosynthesis, ADP/GDP/CDP/UDP => dATP/dGTP/dCTP/dUTP (module M00053, partly present)]
Step 1: ADP => dADP. dADP + Thioredoxin disulfide + H2O <=> Thioredoxin + ADP (R02017, EC 1.17.4.1). Catalysed by ribonucleoside-diphosphate reductase alpha chain: Mtc_0756.
Step 2: dADP <=> dATP. ATP + dADP <=> ADP + dATP (R01137, EC 2.7.4.6). Catalysed by nucleoside-diphosphate kinase: ndk.
Step 3: New starting compound: GDP => dGDP. dGDP + Thioredoxin disulfide + H2O <=> GDP + Thioredoxin (R02019, EC 1.17.4.1). Catalysed by ribonucleoside-diphosphate reductase alpha chain: Mtc_0756.
Step 4: dGDP <=> dGTP. ATP + dGDP <=> ADP + dGTP (R01857, EC 2.7.4.6). Catalysed by nucleoside-diphosphate kinase: ndk.
Step 5: New starting compound: CDP => dCDP. dCDP + Thioredoxin disulfide + H2O <=> Thioredoxin + CDP (R02024, EC 1.17.4.1). Catalysed by ribonucleoside-diphosphate reductase alpha chain: Mtc_0756.
Step 6: dCDP => dCTP. ATP + dCDP <=> ADP + dCTP (R02326, EC 2.7.4.6). Catalysed by nucleoside-diphosphate kinase: ndk.
Step 7: New starting compound: UDP => dUDP. dUDP + Thioredoxin disulfide + H2O <=> Thioredoxin + UDP (R02018, EC 1.17.4.1). Catalysed by ribonucleoside-diphosphate reductase alpha chain: Mtc_0756.
Step 8: dUDP => dUTP. ATP + dUDP <=> ADP + dUTP (R02331, EC 2.7.4.6). Catalysed by nucleoside-diphosphate kinase: ndk.

[Further reactions]
IMP => Inosine. IMP + H2O <=> Inosine + Orthophosphate (R01126, EC 3.1.3.5). Catalysed by 5'/3'-nucleotidase: surE (Mtc_1027).
AMP => Adenosine. AMP + H2O <=> Adenosine + Orthophosphate (R00183, EC 3.1.3.5). Catalysed by 5'/3'-nucleotidase: surE.
GMP => Guanosine. GMP + H2O <=> Guanosine + Orthophosphate (R01227, EC 3.1.3.5). Catalysed by 5'/3'-nucleotidase: surE.
D-Ribose 5-phosphate => 5-Phospho-alpha-D-ribose 1-diphosphate. ATP + D-Ribose 5-phosphate <=> AMP + 5-Phospho-alpha-D-ribose 1-diphosphate (R01049, EC 2.7.6.1). Catalysed by ribose-phosphate pyrophosphokinase: prsA-1 (Mtc_0056), prsA-2 (Mtc_1250).
1-(5'-Phosphoribosyl)-5-amino-4-imidazolecarboxamide <=> 5-Amino-4-imidazolecarboxyamide. 1-(5'-Phosphoribosyl)-5-amino-4-imidazolecarboxamide + Diphosphate <=> 5-Amino-4-imidazolecarboxyamide + 5-Phospho-alpha-D-ribose 1-diphosphate (R04378, EC 2.4.2.7). Catalysed by adenine phosphoribosyltransferase: apt (Mtc_0698).
dAMP <=> dADP. ATP + dAMP <=> ADP + dADP (R01547, EC 2.7.4.3). Catalysed by adenylate kinase: adk; adenylate kinase: Mtc_1871.
dAMP <=> Deoxyadenosine. dAMP + H2O <=> Deoxyadenosine + Orthophosphate (R02088, EC 3.1.3.5). Catalysed by 5'/3'-nucleotidase: surE.
AMP <=> Adenine. AMP + Diphosphate <=> Adenine + 5-Phospho-alpha-D-ribose 1-diphosphate (R00190, EC 2.4.2.7). Catalysed by adenine phosphoribosyltransferase: apt.
AMP => Adenine. AMP + Orthophosphate <=> Adenine + D-Ribose 1,5-bisphosphate (R10836, EC 2.4.2.57). Catalysed by AMP phosphorylase: deoA (Mtc_0258).
Xanthosine 5'-phosphate => Xanthosine. Xanthosine 5'-phosphate + H2O <=> Xanthosine + Orthophosphate (R02719, EC 3.1.3.5). Catalysed by 5'/3'-nucleotidase: surE.
ATP => 3',5'-Cyclic AMP. ATP <=> 3',5'-Cyclic AMP + Diphosphate (R00089, EC 4.6.1.1). Catalysed by adenylate cyclase, class 2: cyaB (Mtc_1880).
ATP => dATP. ATP + Formate <=> dATP + CO2 + H2O (R11634, EC 1.1.98.6). Catalysed by ribonucleoside-triphosphate reductase (formate): nrdD (Mtc_0787).
dGTP => dGMP. dGTP + H2O <=> dGMP + Diphosphate (R01855, EC 3.6.1.-). Catalysed by XTP/dITP diphosphohydrolase: Mtc_0317.
dGMP <=> Deoxyguanosine. dGMP + H2O <=> Deoxyguanosine + Orthophosphate (R01968, EC 3.1.3.5). Catalysed by 5'/3'-nucleotidase: surE.
N6-Succino-2-amino-2'-deoxyadenylate => dZMP. N6-Succino-2-amino-2'-deoxyadenylate <=> dZMP + Fumarate (R12851, EC 4.3.2.2). Catalysed by adenylosuccinate lyase: purB.
dZDP => dZTP. dZDP + ATP <=> dZTP + ADP (R12853, EC 2.7.4.6). Catalysed by nucleoside-diphosphate kinase: ndk.
dGTP => Deoxyguanosine. dGTP + H2O <=> Deoxyguanosine + Triphosphate (R01856, EC 3.1.5.1). Catalysed by dGTPase: dgt (Mtc_0559).
GTP => 3',5'-Cyclic GMP. GTP <=> 3',5'-Cyclic GMP + Diphosphate (R00434, EC 4.6.1.1). Catalysed by adenylate cyclase, class 2: cyaB.
GTP => dGTP. GTP + Formate <=> dGTP + CO2 + H2O (R11633, EC 1.1.98.6). Catalysed by ribonucleoside-triphosphate reductase (formate): nrdD.
ITP => IDP. ITP + H2O <=> IDP + Orthophosphate (R00719, EC 3.6.1.73). Catalysed by inosine/xanthosine triphosphatase: Mtc_0651.
IDP <=> ITP. ATP + IDP <=> ADP + ITP (R00722, EC 2.7.4.6). Catalysed by nucleoside-diphosphate kinase: ndk.
ITP => IMP. ITP + H2O <=> IMP + Diphosphate (R00720, EC 3.6.1.66). Catalysed by XTP/dITP diphosphohydrolase: Mtc_0317.
alpha-D-Ribose 1-phosphate <=> D-Ribose 5-phosphate (R01057, EC 5.4.2.2). Catalysed by phosphomannomutase / phosphoglucomutase: pgm-1 (Mtc_1252).
XTP => Xanthosine 5'-phosphate. XTP + H2O <=> Xanthosine 5'-phosphate + Diphosphate (R02720, EC 3.6.1.66). Catalysed by XTP/dITP diphosphohydrolase: Mtc_0317.
dIDP <=> dITP. ATP + dIDP <=> ADP + dITP (R03530, EC 2.7.4.6). Catalysed by nucleoside-diphosphate kinase: ndk.
dITP => 2'-Deoxyinosine 5'-phosphate. dITP + H2O <=> 2'-Deoxyinosine 5'-phosphate + Diphosphate (R03531, EC 3.6.1.66). Catalysed by XTP/dITP diphosphohydrolase: Mtc_0317.
3'-AMP => Adenosine. 3'-AMP + H2O <=> Adenosine + Orthophosphate (R01562, EC 3.1.3.6). Catalysed by 5'/3'-nucleotidase: surE.
Guanosine 3'-phosphate => Guanosine. Guanosine 3'-phosphate + H2O <=> Guanosine + Orthophosphate (R02148, EC 3.1.3.6). Catalysed by 5'/3'-nucleotidase: surE.
Sulfate => Adenylyl sulfate. ATP + Sulfate <=> Diphosphate + Adenylyl sulfate (R00529, EC 2.7.7.4). Catalysed by sulfate adenylyltransferase: Mtc_1661.
Adenylyl sulfate => 3'-Phosphoadenylyl sulfate. ATP + Adenylyl sulfate <=> ADP + 3'-Phosphoadenylyl sulfate (R00509, EC 2.7.1.25). Catalysed by adenylylsulfate kinase: cysC (Mtc_1046).

[Compounds on the reference map, across all species]
ATP; ADP; CO2; Ammonia; AMP; GDP; Glycine; DNA; GTP; RNA; Glyoxylate; 3'-Phosphoadenylyl sulfate; Adenosine 3',5'-bisphosphate; Sulfate; L-Glutamine; ITP; Urea; IDP; D-Ribose 5-phosphate; 5-Phospho-alpha-D-ribose 1-diphosphate; IMP; dATP; GMP; Adenine; Carbamoyl phosphate; dADP; Oxalate; Adenosine; Adenylyl sulfate; Guanine; Hypoxanthine; dGTP; HCO3-; Inosine; ADP-ribose; Deoxyguanosine; dAMP; dGDP; dGMP; Urate; Xanthine; Guanosine; Allantoate; Deoxyadenosine; 3',5'-Cyclic AMP; (S)-Ureidoglycolate; alpha-D-Ribose 1-phosphate; Xanthosine 5'-phosphate; XTP; Oxalureate; 3',5'-Cyclic GMP; Guanosine 3',5'-bis(diphosphate); P1,P4-Bis(5'-adenosyl)tetraphosphate; P1,P4-Bis(5'-guanosyl) tetraphosphate; dIDP; dITP; 3'-AMP; Oxamate; Xanthosine; (S)-Ureidoglycine; (R)(-)-Allantoin; (S)-Allantoin; 2',3'-Cyclic AMP; N-Formiminoglycine; 5-Phosphoribosylamine; Aminoimidazole ribotide; Adenosine tetraphosphate; Inosine 5'-tetraphosphate; N6-(1,2-Dicarboxyethyl)-AMP; 5'-Phosphoribosylglycinamide; 5-Amino-4-imidazolecarboxyamide; 5'-Phosphoribosyl-N-formylglycinamide; P1,P4-Bis(5'-xanthosyl) tetraphosphate; Guanosine 3'-diphosphate 5'-triphosphate; 2-(Formamido)-N1-(5'-phosphoribosyl)acetamidine; 1-(5'-Phosphoribosyl)-5-amino-4-imidazolecarboxamide; 1-(5'-Phosphoribosyl)-5-formamido-4-imidazolecarboxamide; 1-(5-Phospho-D-ribosyl)-5-amino-4-imidazolecarboxylate; 1-(5'-Phosphoribosyl)-5-amino-4-(N-succinocarboxamide)-imidazole; 5-Aminoimidazole; Deoxyinosine; Urate-3-ribonucleoside; 5-Ureido-4-imidazole carboxylate; 5-Amino-4-imidazole carboxylate; Acetyl adenylate; Guanosine 3'-phosphate; 2',3'-Cyclic GMP; Imidazolone; 2'-Deoxyinosine 5'-phosphate; P1,P3-Bis(5'-adenosyl) triphosphate; 5'-Benzoylphosphoadenosine; 5'-Butyrylphosphoinosine; 5-Hydroxyisourate; 5-Hydroxy-2-oxo-4-ureido-2,5-dihydro-1H-imidazole-5-carboxylate; 5-Carboxyamino-1-(5-phospho-D-ribosyl)imidazole; N6-Succino-2-amino-2'-deoxyadenylate; dZMP; dZDP; dZTP; 8-Hydroxyadenine; 2,8-Dihydroxyadenine

[Modules complete in this genome]
Adenine ribonucleotide biosynthesis, IMP => ADP,ATP (M00049)
PRPP biosynthesis, ribose-5P => PRPP (M00005)

[Related pathways]
Pentose phosphate pathway; Arginine biosynthesis; Alanine, aspartate and glutamate metabolism; Glycine, serine and threonine metabolism; Histidine metabolism; Glyoxylate and dicarboxylate metabolism; Thiamine metabolism; Riboflavin metabolism; Folate biosynthesis
